Tyrosine metabolism - Thermaerobacter sp. FW80
KEGG pathway thef00350
Organism: Thermaerobacter sp. FW80 (Prokaryotes > Bacteria > Clostridia > Thermaerobacter)
Projected from a reference pathway through KEGG orthologs, so not all of it need apply to this organism.
Class: Metabolism > Amino acid metabolism

Reactions:
L-Tyrosine <=> 3-(4-Hydroxyphenyl)pyruvate. L-Tyrosine + 2-Oxoglutarate <=> 3-(4-Hydroxyphenyl)pyruvate + L-Glutamate (R00734, EC 2.6.1.1, 2.6.1.9). Catalysed by aspartate aminotransferase: E1B22_05355; histidinol-phosphate aminotransferase: E1B22_12300, E1B22_12500.
2-Hydroxy-5-carboxymethylmuconate semialdehyde <=> 5-Carboxymethyl-2-hydroxymuconate. 2-Hydroxy-5-carboxymethylmuconate semialdehyde + NAD+ + H2O <=> 5-Carboxymethyl-2-hydroxymuconate + NADH + H+ (R04418, EC 1.2.1.60). Catalysed by 5-carboxymethyl-2-hydroxymuconic-semialdehyde dehydrogenase: hpaE (E1B22_00665).
L-Tyrosine <=> 3-(4-Hydroxyphenyl)pyruvate. L-Tyrosine + H2O + NAD+ <=> 3-(4-Hydroxyphenyl)pyruvate + Ammonia + NADH + H+ (R09830, EC 1.4.1.20). Catalysed by phenylalanine dehydrogenase: E1B22_09430.
3,4-Dihydroxyphenylethyleneglycol <=> 3,4-Dihydroxymandelaldehyde. 3,4-Dihydroxyphenylethyleneglycol + NAD+ <=> 3,4-Dihydroxymandelaldehyde + NADH + H+ (R04880, EC 1.1.1.1). Catalysed by alcohol dehydrogenase, propanol-preferring: E1B22_02325.
